L-isoleucine biosynthesis in Helicobacter felis ATCC 49179

Class: Amino-acid biosynthesis. Proteins placed by automatic annotation (unreviewed entries).

Sub-pathway: L-isoleucine from 2-oxobutanoate
Step 2 of 4: ketol-acid reductoisomerase (NADP(+)) (EC 1.1.1.86); ketol-acid reductoisomerase [NAD(P)(+)] (EC 1.1.1.383). Genes: ilvC (Hfelis_10840, E7ADB1)
  (2R)-2,3-dihydroxy-3-methylbutanoate + NADP(+) = (2S)-2-acetolactate + NADPH + H(+) [RHEA:22068]
  (2R,3R)-2,3-dihydroxy-3-methylpentanoate + NADP(+) = (S)-2-ethyl-2-hydroxy-3-oxobutanoate + NADPH + H(+) [RHEA:13493]
Step 4 of 4: branched-chain-amino-acid transaminase (EC 2.6.1.42). Genes: ilvE (Hfelis_13670, E7AA32)
  L-isoleucine + 2-oxoglutarate = (S)-3-methyl-2-oxopentanoate + L-glutamate [RHEA:24801]
  L-valine + 2-oxoglutarate = 3-methyl-2-oxobutanoate + L-glutamate [RHEA:24813]
  L-leucine + 2-oxoglutarate = 4-methyl-2-oxopentanoate + L-glutamate [RHEA:18321]
